Organism: Avicennia marina
Source: MapMan bin assignment (PLAZA 5.0)

Genes assigned to this bin (3):
- MSTRG.2518
- MSTRG.23295
- MSTRG.23296

MapMan bin: Protein homeostasis > ubiquitin-proteasome system > 26S proteasome > 19S regulatory particle > non-ATPase components > regulatory component RPN5
Identifier: 19.2.5.2.2.4
Parent bin: Protein homeostasis > ubiquitin-proteasome system > 26S proteasome > 19S regulatory particle > non-ATPase components
